Heme O biosynthesis in Rhodoglobus vestalii

Class: Porphyrin-containing compound metabolism. Proteins placed by automatic annotation (unreviewed entries).

Sub-pathway: heme O from protoheme
Step 1 of 1: heme o synthase (EC 2.5.1.141). Genes: ctaB (FB472_0157, A0A8H2PTL0)
  heme b + (2E,6E)-farnesyl diphosphate + H2O = Fe(II)-heme o + diphosphate [RHEA:28070]
